Cell cycle organisation > DNA replication > initiation > GINS DNA replication fork maintenance complex > component PSF3
Chlamydomonas reinhardtii, MapMan bin assignment (PLAZA 5.0)

Identifier: 13.2.2.5.3
Parent bin: Cell cycle organisation > DNA replication > initiation > GINS DNA replication fork maintenance complex

Genes assigned to this bin (1):
- CHLRE_06g251750v5 (uncharacterized protein)
